# minor CHO metabolism

Organism: Physcomitrium patens
Source: MapMan bin assignment (MapMan 3, cosmoss V1.6)

minor CHO metabolism > raffinose family (7):
- Pp1s10_132V6.1
- Pp1s129_133V6.1
- Pp1s229_15V6.1
- Pp1s229_15V6.2
- Pp1s2626_1V6.1
- Pp1s4_405V6.1
- Pp1s8_24V6.1

minor CHO metabolism > trehalose (24):
- Pp1s240_110V6.3
- Pp1s201_97V6.1
- Pp1s196_77V6.1
- Pp1s141_116V6.2
- Pp1s227_48V6.1
- Pp1s333_42V6.1
- Pp1s47_110V6.1
- Pp1s81_200V6.1
- Pp1s137_159V6.1
- Pp1s116_30V6.1
- Pp1s116_157V6.1
- Pp1s240_110V6.1
- Pp1s153_142V6.1
- Pp1s116_157V6.2
- Pp1s240_110V6.2
- Pp1s46_31V6.1
- Pp1s32_182V6.1
- Pp1s46_31V6.2
- Pp1s194_104V6.1
- Pp1s88_178V6.1
- Pp1s194_104V6.2
- Pp1s80_88V6.1
- Pp1s194_104V6.3
- Pp1s141_116V6.1

minor CHO metabolism > sugar alcohols (9):
Pp1s156_122V6.1, Pp1s321_11V6.1, Pp1s36_261V6.1, Pp1s36_261V6.2, Pp1s36_261V6.3, Pp1s36_261V6.4, Pp1s36_261V6.5, Pp1s36_261V6.6, Pp1s36_261V6.7

minor CHO metabolism > myo-inositol (28):
- Pp1s113_110V6.1
- Pp1s123_49V6.1
- Pp1s130_296V6.1
- Pp1s130_296V6.2
- Pp1s150_29V6.1
- Pp1s185_90V6.1
- Pp1s242_73V6.1
- Pp1s263_81V6.1
- Pp1s267_10V6.1
- Pp1s275_35V6.1
- Pp1s275_35V6.2
- Pp1s275_35V6.3
- Pp1s275_35V6.4
- Pp1s27_275V6.1
- Pp1s27_275V6.2
- Pp1s28_146V6.1
- Pp1s292_51V6.1
- Pp1s292_51V6.2
- Pp1s29_62V6.1
- Pp1s29_62V6.2
- Pp1s29_62V6.3
- Pp1s42_246V6.1
- Pp1s465_18V6.1
- Pp1s48_45V6.1
- Pp1s55_204V6.1
- Pp1s55_204V6.2
- Pp1s85_96V6.2
- Pp1s94_154V6.1

minor CHO metabolism > others (120):
Pp1s535_6V6.1, Pp1s33_96V6.1, Pp1s177_28V6.1, Pp1s304_37V6.1, Pp1s68_185V6.1, Pp1s31_233V6.3, Pp1s35_49V6.1, Pp1s307_8V6.2, Pp1s33_65V6.4, Pp1s194_128V6.2, Pp1s14_181V6.1, Pp1s190_8V6.1, Pp1s67_50V6.1, Pp1s180_53V6.4, Pp1s194_128V6.1, Pp1s2_649V6.1, Pp1s247_41V6.1, Pp1s33_65V6.2, Pp1s1_661V6.3, Pp1s66_155V6.1, Pp1s66_154V6.1, Pp1s371_32V6.2, Pp1s55_31V6.1, Pp1s198_22V6.1, Pp1s60_124V6.1,
Pp1s49_270V6.1, Pp1s120_27V6.2, Pp1s33_65V6.7, Pp1s139_11V6.1, Pp1s457_19V6.1, Pp1s51_338V6.1, Pp1s66_157V6.1, Pp1s317_48V6.1, Pp1s9_169V6.1, Pp1s53_244V6.1, Pp1s69_127V6.1, Pp1s307_8V6.1, Pp1s61_8V6.1, Pp1s104_157V6.2, Pp1s307_6V6.1, Pp1s131_32V6.1, Pp1s177_28V6.5, Pp1s2_354V6.1, Pp1s33_65V6.5, Pp1s8_282V6.1, Pp1s68_227V6.1, Pp1s66_157V6.2, Pp1s334_84V6.1, Pp1s51_289V6.1, Pp1s180_53V6.5,
Pp1s177_28V6.3, Pp1s23_107V6.1, Pp1s120_28V6.1, Pp1s66_155V6.2, Pp1s27_92V6.1, Pp1s2_354V6.3, Pp1s263_3V6.1, Pp1s177_61V6.1, Pp1s1_661V6.1, Pp1s157_51V6.2, Pp1s177_28V6.2, Pp1s195_8V6.1, Pp1s209_52V6.1, Pp1s85_147V6.1, Pp1s180_12V6.1, Pp1s195_8V6.2, Pp1s450_22V6.1, Pp1s61_116V6.1, Pp1s273_14V6.2, Pp1s365_31V6.1, Pp1s157_51V6.1, Pp1s18_302V6.1, Pp1s457_19V6.2, Pp1s104_157V6.1, Pp1s88_1V6.2,
Pp1s169_158V6.1, Pp1s53_244V6.2, Pp1s134_169V6.1, Pp1s180_53V6.1, Pp1s141_30V6.1, Pp1s323_19V6.1, Pp1s33_65V6.6, Pp1s197_93V6.3, Pp1s197_93V6.2, Pp1s141_128V6.1, Pp1s259_86V6.1, Pp1s1781_2V6.1, Pp1s273_14V6.1, Pp1s197_93V6.1, Pp1s371_32V6.1, Pp1s226_41V6.1, Pp1s85_147V6.2, Pp1s33_65V6.3, Pp1s131_34V6.1, Pp1s450_17V6.1, Pp1s114_80V6.1, Pp1s88_1V6.1, Pp1s120_27V6.1, Pp1s120_29V6.1, Pp1s212_1V6.1,
Pp1s31_233V6.1, Pp1s317_48V6.3, Pp1s22_206V6.1, Pp1s131_30V6.1, Pp1s273_14V6.3, Pp1s1_661V6.2, Pp1s246_3V6.1, Pp1s177_28V6.4, Pp1s450_1V6.1, Pp1s180_53V6.3, Pp1s33_65V6.1, Pp1s441_14V6.1, Pp1s30_178V6.1, Pp1s317_48V6.2, Pp1s180_53V6.2, Pp1s157_51V6.3, Pp1s45_55V6.1, Pp1s114_202V6.1, Pp1s2_354V6.2, Pp1s45_96V6.1

minor CHO metabolism > callose (14):
Pp1s13_132V6.1, Pp1s13_432V6.1, Pp1s145_49V6.1, Pp1s160_88V6.1, Pp1s18_300V6.1, Pp1s18_300V6.2, Pp1s199_13V6.1, Pp1s379_24V6.1, Pp1s40_186V6.1, Pp1s40_186V6.2, Pp1s66_72V6.1, Pp1s67_234V6.1, Pp1s67_70V6.1, Pp1s88_136V6.1

minor CHO metabolism > sugar kinases (3):
Pp1s190_103V6.1 Pp1s459_8V6.1 Pp1s459_8V6.2

minor CHO metabolism > galactose (9):
- Pp1s89_154V6.3
- Pp1s89_154V6.1
- Pp1s19_295V6.1
- Pp1s89_154V6.4
- Pp1s386_19V6.1
- Pp1s15_465V6.1
- Pp1s20_285V6.1
- Pp1s89_154V6.2
- Pp1s80_41V6.1

minor CHO metabolism > misc (4):
- Pp1s175_76V6.1
- Pp1s34_237V6.1
- Pp1s34_237V6.2
- Pp1s7_42V6.1

Identifier: 3
Child terms with annotated genes: minor CHO metabolism > raffinose family (7); minor CHO metabolism > trehalose (24); minor CHO metabolism > sugar alcohols (9); minor CHO metabolism > myo-inositol (28); minor CHO metabolism > others (120); minor CHO metabolism > callose (14); minor CHO metabolism > sugar kinases (3); minor CHO metabolism > galactose (9); minor CHO metabolism > misc (4)
